# Pertussis - Talpa occidentalis (Iberian mole)
KEGG pathway tod05133
Organism: Talpa occidentalis (Iberian mole) (Eukaryotes > Animals > Mammals > Eulipotyphla)
Projected from a reference pathway through KEGG orthologs, so not all of it need apply to this organism.
Class: Human Diseases > Infectious disease: bacterial

Pertussis, also known as whooping cough, is an acute respiratory infectious disease caused by a bacteria called Bordetella Pertussis. The characteristic symptoms are paroxysmal cough, inspiratory wheezing and post-tussive vomiting. Following the inhalation of respiratory secretions from an infected individual, bacteria enter the upper respiratory tract and adhere to epithelial cells. Several adhesion factors have been implicated: the filamentous hemagglutinin (FHA), fimbriae, and pertactin (Prn). Pertussis toxin (Ptx) and adenylate cyclase toxin (ACT) have been identified so far as major protein toxins of B. pertussis. PTX is a hexameric AB5-type exotoxin. Catalytic A subunit catalyzes the ADP-ribosylation of the Gi subunits of the heterotrimeric G protein, then inhibits multiple downstream pathways. ACT is able to penetrate the cytoplasmic membrane of host cells and becomes activated through the cleavage and the binding of calmodulin (CaM). Activated ACT converts ATP to cyclic AMP and subverts cellular signaling pathways.

## Interactions and regulation (reference wiring, genes placed by orthology)
- Key: -> activation, -| inhibition, => induced expression, =| repressed expression, --- binding, -+- dissociation, ..> indirect effect, -/- lost interaction, ... state change.
- ATP is linked to RHOA/119242628 [RHOA] (relation type not given)
- RHOA/119242628 [RHOA] -> CFL2/CFL1 (indirect effect)
- Potassium cation is linked to the complex of 119239974 [CASP1]/119240905 [CASP1] + NLRP3 + 119240170 [PYCARD] (relation type not given)
- the complex of 119239974 [CASP1]/119240905 [CASP1] + NLRP3 + 119240170 [PYCARD] -> IL1B
- 3',5'-Cyclic AMP is linked to MAPK12 group (MAPK12, MAPK11, MAPK14, MAPK13) and MAPK1/MAPK3 (relation type not given)
- MAPK12 group -> FOS/JUN (phosphorylation)
- MAPK1/MAPK3 -> FOS/JUN (phosphorylation)
- SERPING1 -| the complex of C1R + C1S + C1QA/C1QB/C1QC
- the complex of C1R + C1S + C1QA/C1QB/C1QC -> the complex of 119252237 [C4] + C2
- the complex of 119252237 [C4] + C2 -> C3; C5 (indirect effect)
- C4BPB/119234694 [C4BPA] -| 119252237 [C4]
- IRF1 => IL12A/IL12B
- IRF8 => IL12A/IL12B
- TLR4 -> the complex of MYD88 + TIRAP; TICAM2
- TLR4 -> MAPK1/MAPK3; GNAI3/GNAI1/GNAI2 (phosphorylation, indirect effect)
- TICAM2 -> TICAM1
- TICAM1 -> IRF3 (indirect effect)
- GNAI3/GNAI1/GNAI2 -> MAPK12 group; MAPK8 group (MAPK8, MAPK9, MAPK10, 119256545 [JNK]); MAPK1/MAPK3 (phosphorylation, indirect effect)
- MAPK8 group -> FOS/JUN (phosphorylation)
- MYD88 -> the complex of IRAK1 + IRAK4
- the complex of IRAK1 + IRAK4 -> TRAF6
- TRAF6 -> MAPK12 group; MAPK8 group (phosphorylation, indirect effect)
- TRAF6 -> NFKB1/RELA (indirect effect)
- NOD1 -> IL1B/119259186 [IL1A]/119259187 [IL1A] (indirect effect)
- IL1B/119259186 [IL1A]/119259187 [IL1A] -> NOS2 (indirect effect)

## Genes
- C1R (119247045): complement C1r subcomponent [K01330; EC 3.4.21.41]
- C1S (119247759): complement C1s subcomponent [K01331; EC 3.4.21.42]
- C2 (119252228): complement C2 [K01332; EC 3.4.21.43]
- 119239974: caspase-1-like [K01370; EC 3.4.22.36]
- 119240905: LOW QUALITY PROTEIN: caspase-1-like [K01370; EC 3.4.22.36]
- CALML4 (119238785): calmodulin-like protein 4 [K02183]
- CALM1 (119239286): calmodulin-1 [K02183]
- 119244652: calmodulin [K02183]
- CALML5 (119245264): calmodulin-like protein 5 [K02183]
- CALM3 (119249470): calmodulin-3 isoform X1 [K02183]
- 119256891: calmodulin [K02183]
- CALM2 (119259328): calmodulin-2 [K02183]
- CASP3 (119257947): caspase-3 [K02187; EC 3.4.22.56]
- NFKB1 (119243680): nuclear factor NF-kappa-B p105 subunit isoform X1 [K02580]
- TNF (119253235): tumor necrosis factor isoform X1 [K03156]
- TRAF6 (119255354): TNF receptor-associated factor 6 [K03175; EC 2.3.2.27]
- C1QA (119236256): complement C1q subcomponent subunit A [K03986]
- C1QB (119236254): complement C1q subcomponent subunit B [K03987]
- C1QC (119236255): complement C1q subcomponent subunit C [K03988]
- 119252237: complement component 4 [K03989]
- C3 (119240637): complement component 3 [K03990]
- C5 (119232001): complement component 5 [K03994]
- SERPING1 (119255267): C1 inhibitor [K04001]
- 119234694: complement component 4 binding protein alpha [K04002]
- C4BPB (119234693): complement component 4 binding protein beta [K04003]
- MAPK1 (119234388): mitogen-activated protein kinase 1 [K04371; EC 2.7.11.24]
- MAPK3 (119241775): LOW QUALITY PROTEIN: mitogen-activated protein kinase 3 [K04371; EC 2.7.11.24]
- FOS (119238328): protein c-Fos [K04379]
- 119259186: interleukin 1 alpha [K04383]
- 119259187: interleukin 1 alpha [K04383]
- CD14 (119242904): monocyte differentiation antigen CD14 [K04391]
- CASP7 (119233843): caspase-7 [K04397; EC 3.4.22.60]
- 119233844: caspase-7-like [K04397; EC 3.4.22.60]
- MAPK8 (119234816): mitogen-activated protein kinase 8 isoform X1 [K04440; EC 2.7.11.24]
- MAPK9 (119236621): mitogen-activated protein kinase 9 isoform X1 [K04440; EC 2.7.11.24]
- 119256545: mitogen-activated protein kinase 8 isoform X1 [K04440; EC 2.7.11.24]
- MAPK10 (119261431): mitogen-activated protein kinase 10 isoform X2 [K04440; EC 2.7.11.24]
- MAPK12 (119247132): mitogen-activated protein kinase 12 [K04441; EC 2.7.11.24]
- MAPK11 (119247133): mitogen-activated protein kinase 11 isoform X2 [K04441; EC 2.7.11.24]
- MAPK14 (119252387): mitogen-activated protein kinase 14 isoform X1 [K04441; EC 2.7.11.24]
- MAPK13 (119252388): mitogen-activated protein kinase 13 [K04441; EC 2.7.11.24]
- JUN (119235421): transcription factor Jun [K04448]
- 119242628: transforming protein RhoA-like [K04513]
- RHOA (119260155): transforming protein RhoA [K04513]
- IL1B (119259188): interleukin-1 beta isoform X1 [K04519]
- GNAI3 (119235137): guanine nucleotide-binding protein G(i) subunit alpha-3 [K04630]
- GNAI1 (119244853): guanine nucleotide-binding protein G(i) subunit alpha-1 isoform X1 [K04630]
- GNAI2 (119260497): guanine nucleotide-binding protein G(i) subunit alpha-2 [K04630]
- MYD88 (119258024): myeloid differentiation primary response protein MyD88 isoform X1 [K04729]
- IRAK1 (119245797): LOW QUALITY PROTEIN: interleukin-1 receptor-associated kinase 1 [K04730; EC 2.7.11.1]
- IRAK4 (119247577): interleukin-1 receptor-associated kinase 4 [K04733; EC 2.7.11.1]
- RELA (119248814): transcription factor p65 isoform X1 [K04735]
- LY96 (119240882): lymphocyte antigen 96 [K05400]
- TIRAP (119240831): toll-interleukin 1 receptor (TIR) domain-containing adaptor protein [K05403]
- IL6 (119243289): interleukin-6 [K05405]
- IL12A (119256979): interleukin-12 subunit alpha [K05406]
- TICAM2 (119243575): TRIF-related adaptor molecule [K05409]
- IRF3 (119249593): interferon regulatory factor 3 [K05411]
- IL12B (119235953): interleukin-12 subunit beta [K05425]
- IL23A (119248486): interleukin 23 subunit alpha [K05426]
- IL10 (119233943): interleukin-10 [K05443]
- 119260329: C-X-C motif chemokine 6-like [K05506]
- ITGB1 (119244619): integrin beta-1 [K05719]
- CFL2 (119239007): cofilin-2 isoform X1 [K05765]
- CFL1 (119249966): cofilin-1 isoform X1 [K05765]
- TICAM1 (119240600): toll-like receptor adapter molecule 1 [K05842]
- 119241701: integrin alpha M [K06461]
- ITGB2 (119257148): LOW QUALITY PROTEIN: integrin beta-2 [K06464]
- ITGA5 (119248012): integrin alpha-5 [K06484]
- NOD1 (119244029): nucleotide-binding oligomerization domain-containing protein 1 [K08727]
- IRF1 (119243488): interferon regulatory factor 1 [K09444]
- CXCL8 (119261091): interleukin-8 [K10030]
- 119234301: pulmonary surfactant-associated protein A [K10067]
- IRF8 (119248877): interferon regulatory factor 8 [K10155]
- TLR4 (119232116): toll-like receptor 4 isoform X1 [K10160]
- 119240170: apoptosis-associated speck-like protein containing a CARD [K12799]
- NLRP3 (119235981): NACHT, LRR and PYD domains-containing protein 3 [K12800]
- NOS2 (119231002): nitric oxide synthase, inducible [K13241; EC 1.14.13.39]
